1-deoxy-D-xylulose 5-phosphate biosynthesis in Phascolarctobacterium succinatutens YIT 12067

Class: Metabolic intermediate biosynthesis. Proteins placed by automatic annotation (unreviewed entries).

Sub-pathway: 1-deoxy-D-xylulose 5-phosphate from D-glyceraldehyde 3-phosphate and pyruvate
Step 1 of 1: 1-deoxy-D-xylulose-5-phosphate synthase (EC 2.2.1.7). Genes: dxs (HMPREF9443_00633, E8LCR0)
  D-glyceraldehyde 3-phosphate + pyruvate + H(+) = 1-deoxy-D-xylulose 5-phosphate + CO2 [RHEA:12605]
